MapMan bin: 5 > 1 > 7 > 2 > 2
Species: Solanum tuberosum
Database: MapMan bin assignment (Mercator4 v7, UniTato)
Identifier: 5.1.7.2.2
Parent bin: Lipid metabolism > fatty acid metabolism > fatty acid desaturation > first desaturation

Genes assigned to this bin (1):
- Soltu.DM.03G030790
